Organism: Hirondellea gigas. Proteins placed by automatic annotation (unreviewed entries).

Member: tetrahydrofolate synthase (EC 6.3.2.17). Genes: A0A6A7FXT1
  (6S)-5,6,7,8-tetrahydrofolyl-(gamma-L-Glu)(n) + L-glutamate + ATP = (6S)-5,6,7,8-tetrahydrofolyl-(gamma-L-Glu)(n+1) + ADP + phosphate + H(+) [RHEA:10580]
Other members. Genes: A0A2P2IA11

Pathway: tetrahydrofolylpolyglutamate biosynthesis (cofactor biosynthesis) in Hirondellea gigas.
